Organism: Oryza sativa ssp. japonica
Source: MapMan bin assignment (PLAZA 5.0)

Genes assigned to this bin (2):
- LOC4336729 (xyloglucan galactosyltransferase XLT2)
- LOC4340956 (xyloglucan galactosyltransferase XLT2)

MapMan bin: Cell wall organisation > hemicellulose > xyloglucan > biosynthesis > galactosyltransferase (XLT2)
Identifier: 21.2.1.1.6
Parent bin: Cell wall organisation > hemicellulose > xyloglucan > biosynthesis
